XMP biosynthesis via de novo pathway in Leptospira gomenensis

Class: Purine metabolism. Proteins placed by automatic annotation (unreviewed entries).

Sub-pathway: XMP from IMP
Step 1 of 1: IMP dehydrogenase (EC 1.1.1.205). Genes: guaB (EHQ17_06065, A0A5F1YCR0)
  IMP + NAD(+) + H2O = XMP + NADH + H(+) [RHEA:11708]
